# Protein biosynthesis > organelle machinery > mitochondrial ribosome > large ribosomal subunit proteome > component mtRPL6

Organism: Panicum hallii
Source: MapMan bin assignment (PLAZA 5.0)

Genes assigned to this bin (2):
- Pahal.3G449700
- Pahal.9G106800

Identifier: 17.7.1.1.7
Parent bin: Protein biosynthesis > organelle machinery > mitochondrial ribosome > large ribosomal subunit proteome
